Organism: Malus domestica
Source: MdomesticaCyc enzyme list, placed on PMN pathways by enzyme name (computationally predicted pathway/genome database)

Steps:
1. adenosine + ATP => H+ + AMP + ADP (EC 2.7.1.20)
   enzyme: adenosine kinase, encoded by MD01G1106200, MD04G1096000, MD05G1181200, MD07G1172600, MD07G1310500, MD12G1116000

Genes (6): MD01G1106200, MD04G1096000, MD05G1181200, MD07G1172600, MD07G1310500, MD12G1116000

The pathway described above is: adenine and adenosine salvage VI

Identifier: PWY-6619
Pathway class: Adenine and Adenosine Salvage
Evidence in the reference record: computational

Summary (from the reference record of this pathway):
Adenosine nucleotides can be synthesized de novo. In that route AMP (AMP) is synthesized via inosine-5'-phosphate (IMP) and adenylo-succinate, which is converted to AMP by the action of adenylosuccinate lyase (see adenosine nucleotides de novo biosynthesis). Note that the free base adenine or the ribonucleoside adenosine are not produced via the de novo pathway. Many organisms can also recycle adenosine nucleotides by a combination of degradation and salvage pathways. The degradation pathways are responsible for the conversion of the nucleotides to the nucleoside (adenosine) and free base form (adenine), and further degradation to compounds that can be catabolized to basic building blocks (for example, see adenosine nucleotides degradation II). However, both adenosine and adenine can be salvaged by certain enzymes, and be converted back to nucleotide form. The enzyme adenosine kinase (EC 2.7.1.20) can phosphorylate adenosine directly to the mono-nucleotide AMP. The enzyme has been described in bacteria, yeast, plants and animals [PMID 5092557, 8577746, 11115893, 16511094, 17869216, 19329636]. Other routes from adenosine to AMP involve two steps, and are described in adenine and adenosine salvage I and adenine and adenosine salvage II. Either of these routes enables the organism to salvage the degradation products of adenosine nucleotides, and recycle them back to nucleotide form.
